AGORA2 Bacteroides coprophilus DSM 18228: Fructose and mannose metabolism
Organism: Bacteroides coprophilus DSM 18228
11 reactions and 10 genes.

1. D-Fructose 1-Phosphate D-Glyceraldehyde-3-Phosphate-Lyase (FBA2), EC 4.1.2.13
   D-Fructose 1-phosphate <-> Dihydroxyacetone phosphate + D-Glyceraldehyde  (cytosol)
   Genes: 547042.5.peg.1628

2. L-fuculose 1-phosphate aldolase (FCLPA), EC 4.1.2.17
   L-Fuculose 1-phosphate <-> Dihydroxyacetone phosphate + (S)-lactaldehyde  (cytosol)
   Genes: 547042.5.peg.3059

3. L-fucose isomerase (FCI), EC 5.3.1.25
   L-fucose <-> L-fuculose  (cytosol)
   Genes: 547042.5.peg.3061

4. L-fuculokinase (FCLK), EC 2.7.1.51
   ATP + L-fuculose -> ADP + L-Fuculose 1-phosphate + H+  (cytosol)
   Genes: 547042.5.peg.3058

5. GDP-L-Fucose Synthase (GFUCS), EC 1.1.1.271
   GDP-4-dehydro-6-deoxy-alpha-D-mannose(2-) + H+ + NADPH -> GDP-L-fucose(2-) + NADP+  (cytosol)
   Genes: 547042.5.peg.484

6. Hexokinase (D-Mannose:ATP) (HEX4), EC 2.7.1.1, 2.7.1.7
   ATP + D-Mannose -> ADP + H+ + D-Mannose 6-phosphate  (cytosol)

7. Mannose-6-Phosphate Isomerase (MAN6PI), EC 5.3.1.8
   D-Mannose 6-phosphate <-> D-Fructose 6-phosphate  (cytosol)
   Genes: 547042.5.peg.2273

8. Phosphomannomutase (PMANM), EC 5.4.2.8
   D-Mannose 1-phosphate <-> D-Mannose 6-phosphate  (cytosol)
   Genes: 547042.5.peg.2847

9. Hexokinase (D-Fructose:ATP) (HEX7), EC 2.7.1.1, 2.7.1.4
   ATP + D-Fructose -> ADP + D-Fructose 6-phosphate + H+  (cytosol)

10. Mannose-1-Phosphate Guanylyltransferase (GDP) (MAN1PT2), EC 2.7.7.22
   GDP + H+ + D-Mannose 1-phosphate -> GDP-alpha-D-mannose(2-) + phosphate  (cytosol)
   Genes: 547042.5.peg.231 or 547042.5.peg.600

11. Alpha-galactosidase (EC 3.2.1.22) (MANA4)
   H2O + mannotriose (beta-1,4) <-> D-Galactose + Melibiose  (cytosol)
   Genes: 547042.5.peg.2028

Genes: 547042.5.peg.1628, 547042.5.peg.3061, 547042.5.peg.3058, 547042.5.peg.3059, 547042.5.peg.484, 547042.5.peg.231, 547042.5.peg.600, 547042.5.peg.2273, 547042.5.peg.2028, 547042.5.peg.2847